One subsystem of EMBL GEMs Terasakiispira papahanaumokuakeensis PH27A, a genome-scale metabolic model of Terasakiispira papahanaumokuakeensis PH27A: 12 reactions and 16 genes.
The model file names no subsystems; reactions are grouped by the subsystem or pathway that their identifiers have in BiGG, VMH, KEGG or MetaCyc, so a group may be only a fragment of its pathway.

1. Aspartate-semialdehyde dehydrogenase, EC 1.2.1.11
   L-Aspartate 4-semialdehyde + NADP+ + Phosphate ⇌ 4-Phospho-L-aspartate + H+ + NADPH  (cytosol)
   Genes: WP_068997724.1

2. Aspartate kinase, EC 2.7.2.4
   L-Aspartate + ATP ⇌ 4-Phospho-L-aspartate + ADP  (cytosol)
   Genes: WP_068996910.1

3. L-allo-threonine dehydrogenase, EC 1.1.1.381
   L-Allo-threonine + NADP+ ⇌ L-2-Amino-3-oxobutanoate + H+ + NADPH  (cytosol)
   Genes: WP_068997602.1 or WP_069000287.1

4. Dihydrodipicolinate synthase
   L-Aspartate 4-semialdehyde + Pyruvate → 2,3-Dihydrodipicolinate + H+ + 2 H2O  (cytosol)
   Genes: WP_068996984.1 or WP_069000018.1

5. Dihydrodipicolinate reductase (NADPH), EC 1.3.1.26
   2,3-Dihydrodipicolinate + H+ + NADPH → NADP+ + 2,3,4,5-Tetrahydrodipicolinate  (cytosol)
   Genes: WP_068999721.1

6. Tetrahydrodipicolinate succinylase, EC 2.3.1.117
   H2O + Succinyl-CoA + 2,3,4,5-Tetrahydrodipicolinate → CoA + N-Succinyl-2-L-amino-6-oxoheptanedioate  (cytosol)
   Genes: WP_069000452.1 or WP_084004626.1

7. Succinyldiaminopimelate transaminase, EC 2.6.1.17
   2-Oxoglutarate + N-Succinyl-LL-2,6-diaminoheptanedioate ⇌ L-Glutamate + N-Succinyl-2-L-amino-6-oxoheptanedioate  (cytosol)
   Genes: WP_068997209.1 or WP_068999188.1

8. Homoserine kinase, EC 2.7.1.39
   ATP + L-Homoserine → ADP + H+ + O-Phospho-L-homoserine  (cytosol)
   Genes: WP_069000062.1

9. Threonine synthase, EC 4.2.3.1
   H2O + O-Phospho-L-homoserine → Phosphate + L-Threonine  (cytosol)
   Genes: WP_069000094.1

10. Succinyl-diaminopimelate desuccinylase, EC 3.5.1.18
   H2O + N-Succinyl-LL-2,6-diaminoheptanedioate → LL-2,6-Diaminoheptanedioate + Succinate  (cytosol)
   Genes: WP_068999246.1

11. Diaminopimelate epimerase, EC 5.1.1.7
   LL-2,6-Diaminoheptanedioate ⇌ Meso-2,6-Diaminoheptanedioate  (cytosol)
   Genes: WP_068999918.1

12. Diaminopimelate decarboxylase, EC 4.1.1.20
   Meso-2,6-Diaminoheptanedioate + H+ → CO2 + L-Lysine  (cytosol)
   Genes: WP_068999922.1

Subsystem: Threonine and Lysine Metabolism